MapMan bin: Cell cycle organisation > mitosis and meiosis > sister chromatid separation > cohesin establishment > cohesin cofactor (PDS5)
Species: Digitaria exilis
Database: MapMan bin assignment (PLAZA 5.0)
Identifier: 13.3.4.3.2
Parent bin: Cell cycle organisation > mitosis and meiosis > sister chromatid separation > cohesin establishment

Genes assigned to this bin (7):
- Dexi4B01G0011830
- Dexi1A01G0020320
- Dexi5B01G0033780
- Dexi4A01G0011630
- Dexi1A01G0020180
- Dexi1B01G0019000
- Dexi1A01G0020330
